Organism: Miscanthus sinensis
Source: MapMan bin assignment (PLAZA 5.0)

S-adenosyl methionine decarboxylase (5):
Misin12G137300, Misin07G406200, Misin03G173400, Misin08G196900, Misin11G130000

Synthase (2):
Misin03G098600, Misin04G110100

Spermine synthase (3):
Misin08G108200, Misin18G145700, Misin07G110000

Thermospermine synthase (2):
Misin03G183100 MisinT371100

MapMan bin: Polyamine metabolism > spermidine biosynthesis
Identifier: 8.2
Parent bin: Polyamine metabolism
Child terms with annotated genes: Polyamine metabolism > spermidine biosynthesis > S-adenosyl methionine decarboxylase (5); Polyamine metabolism > spermidine biosynthesis > spermidine synthase (2); Polyamine metabolism > spermidine biosynthesis > spermine synthase (3); Polyamine metabolism > spermidine biosynthesis > thermospermine synthase (2)
